L-alanine biosynthesis III

Organism: Corchorus capsularis
Source: CcapsularisCyc enzyme list, placed on PMN pathways by enzyme name (computationally predicted pathway/genome database)

Reactions in order:
1. L-cysteine + an [L-cysteine desulfurase]-L-cysteine <=> L-alanine + an [L-cysteine desulfurase]-S-sulfanyl-L-cysteine (EC 2.8.1.7; RXN0-308)
   enzyme: L-cysteine:[protein cysteine] sulfurtransferase, encoded by CCACVL1_25956, CCACVL1_12309, CCACVL1_04778, CCACVL1_26584, CCACVL1_29974

Genes (5): CCACVL1_25956, CCACVL1_12309, CCACVL1_04778, CCACVL1_26584, CCACVL1_29974

Identifier: PWY0-1021
Pathway class: L-alanine Biosynthesis
Evidence in the reference record: experimental

Summary (from the reference record of this pathway):
General background: The formation of alanine, one of the most abundant amino acids in plants can be synthesized in plants via two pathways; the formation of alanine from pyruvate (see L-alanine biosynthesis II) and the usage of L-cysteine as a substrate to produce L-alanine and elemental sulfur (this pathway). The enzyme catalyzing the latter, i.e. cysteine desulfurases are essential enzymes which have been found to be required in all living organisms for the synthesis of iron-sulfur (Fe-S) clusters (for review see [PMID 15951221]). Beside the formation of those Fe-S clusters the cysteine desulfurases are involved in a number of more unspecific functions through their sulfur transferase activity. Most notably is their involvement in the PWY-5354-ARA and superpathway of thiamine diphosphate biosynthesis I which constitute cofactors essential for numerous reactions in plants (e.g. [PMID 11578927] as well as their participation in photosynthetic processes About the pathway: Arabidopsis thaliana contains two cysteine desulfurases located in mitochondria and chloroplasts. The plastidic cysteine desulfurase, i.e. NFS2 (AT1G08490) has been investigated in some detail revealing the involvement of the enzyme in Fe-S cluster biosynthesis and/or Selenium metabolism [PMID 12033984] [PMID 12427997]. The mitochondrial form of cysteine desulfurase, i.e. NFS1 (AT5G65720) has been discussed as a proof for the existence of a conserved Fe/S-cluster biosynthesis in mitochondria which is probably linked to intracellular iron homeostasis [PMID 11158531]. Proteins involved in the sulfur (SUF) protein-mediated Fe-S cluster biogenesis such as AtSufE have been shown to induce both the mitochondrial and the plastidic form of cysteine desulfursase [PMID 16437155]. Silencing of the plastidic cysteine desulfurase did not influence the mitochondrial form corroborating the finding that mitochondria and chloroplasts have separate, crucial cysteine desulfurases and Fe-S cluster assembly mechanisms [PMID 17372218].
